One subsystem of EMBL GEMs Sphingomonas changbaiensis NBRC 104936, a genome-scale metabolic model of Sphingomonas changbaiensis NBRC 104936: 69 reactions and 4 genes.
The model file names no subsystems; reactions are grouped by the subsystem or pathway that their identifiers have in BiGG, VMH, KEGG or MetaCyc, so a group may be only a fragment of its pathway.

- L-alanine-D-glutamate-meso-2,6-diaminoheptanedioate [extracellular space] <-> L-alanine-D-glutamate-meso-2,6-diaminoheptanedioate [periplasm]. LalaDgluMdap (tripeptide) transport via diffusion (extracellular to periplasm), no gene assigned.
- L-alanine-D-glutamate-meso-2,6-diaminoheptanedioate-D-alanine [extracellular space] <-> L-alanine-D-glutamate-meso-2,6-diaminoheptanedioate-D-alanine [periplasm]. LalaDgluMdapDala (pentapeptide) transport via diffusion (extracellular to periplasm), no gene assigned.
- Acetate [extracellular space] <-> Acetate [periplasm]. Acetate transport via diffusion (extracellular to periplasm), encoded by WP_046348413.1 or WP_046348789.1.
- 2-Oxoglutarate [extracellular space] <-> 2-Oxoglutarate [periplasm]. Alpha-ketoglutarate transport via diffusion (extracellular to periplasm), no gene assigned.
- D-Alanyl-D-alanine [extracellular space] <-> D-Alanyl-D-alanine [periplasm]. D-alanyl-D-alanine (DalaDala) transport via diffusion (extracellular to periplasm), no gene assigned.
- N-Acetyl-D-glucosamine(anhydrous)N-Acetylmuramic acid [extracellular space] <-> N-Acetyl-D-glucosamine(anhydrous)N-Acetylmuramic acid [periplasm]. GlcNAc-anhMurNAc transport via diffusion (extracellular to periplasm), no gene assigned.
- Arsenite [extracellular space] <-> Arsenite [periplasm]. Arsenite transport via diffusion (extracellular to periplasm), no gene assigned.
- L-Aspartate [extracellular space] <-> L-Aspartate [periplasm]. L-aspartate transport via diffusion (extracellular to periplasm), no gene assigned.
- Butanesulfonate [extracellular space] <-> Butanesulfonate [periplasm]. Butanesulfonate transport via diffusion (extracellular to periplasm), encoded by WP_046348413.1 or WP_046348789.1.
- Butyrate (n-C4:0) [extracellular space] <-> Butyrate (n-C4:0) [periplasm]. Butyrate transport via diffusion (extracellular to periplasm), encoded by WP_046348413.1 or WP_046348789.1.
- Calcium [extracellular space] <-> Calcium [periplasm]. Calcium (Ca+2) transport via diffusion (extracellular to periplasm) (EC 3.6.3.8), encoded by WP_046348413.1 or WP_046348789.1.
- Cadmium [extracellular space] <-> Cadmium [periplasm]. Cadmium (Cd+2) transport via diffusion (extracellular to periplasm), encoded by WP_046348413.1 or WP_046348789.1.
- Cys-Gly [extracellular space] <-> Cys-Gly [periplasm]. L-Cysteinylglycine transport via diffusion (extracellular to periplasm), no gene assigned.
- Chloride [extracellular space] <-> Chloride [periplasm]. Chloride (Cl-1) transport via diffusion (extracellular to periplasm), encoded by WP_046348413.1 or WP_046348789.1.
- CO2 [extracellular space] <-> CO2 [periplasm]. CO2 transport via diffusion (extracellular to periplasm), encoded by WP_046348413.1 or WP_046348789.1.
- Co2+ [extracellular space] <-> Co2+ [periplasm]. Cobalt (Co+2) transport via diffusion (extracellular to periplasm), encoded by WP_046348413.1 or WP_046348789.1.
- Cu2+ [extracellular space] <-> Cu2+ [periplasm]. Copper (Cu+2) transport via diffusion (extracellular to periplasm), encoded by WP_046348413.1 or WP_046348789.1.
- L-Cysteine [extracellular space] <-> L-Cysteine [periplasm]. L-cysteine transport via diffusion (extracellular to periplasm), no gene assigned.
- D-Alanine [extracellular space] <-> D-Alanine [periplasm]. D-Alanine transport via diffusion (extracellular to periplasm), no gene assigned.
- D Arabinose [extracellular space] <-> D Arabinose [periplasm]. D-arabinose transport via diffusion (extracellular to periplasm), encoded by WP_052733700.1.
- Decanoate (n-C10:0) [extracellular space] <-> Decanoate (n-C10:0) [periplasm]. Decanoate transport via diffusion (extracellular to periplasm), no gene assigned.
- Ethanesulfonate [extracellular space] <-> Ethanesulfonate [periplasm]. Ethanesulfonate transport via diffusion (extracellular to periplasm), encoded by WP_046348413.1 or WP_046348789.1.
- Ethanol [extracellular space] <-> Ethanol [periplasm]. Ethanol transport via diffusion (extracellular to periplasm), encoded by WP_046348413.1 or WP_046348789.1.
- Fe2+ [extracellular space] <-> Fe2+ [periplasm]. Iron (II) transport via diffusion (extracellular to periplasm), encoded by WP_046348413.1 or WP_046348789.1.
- Fe3+ [extracellular space] <-> Fe3+ [periplasm]. Iron (III) transport via diffusion (extracellular to periplasm), encoded by WP_046348413.1 or WP_046348789.1.
- Formate [extracellular space] <-> Formate [periplasm]. Formate transport via diffusion (extracellular to periplasm), encoded by WP_046348413.1 or WP_046348789.1.
- Fumarate [extracellular space] <-> Fumarate [periplasm]. Fumarate transport via diffusion (extracellular to periplasm), no gene assigned.
- D-Galacturonate [extracellular space] <-> D-Galacturonate [periplasm]. D-galacturonate transport via diffusion (extracellular to periplasm), encoded by WP_046348413.1 or WP_046348789.1.
- D-Gluconate [extracellular space] <-> D-Gluconate [periplasm]. D-gluconate transport via diffusion (extracellular to periplasm), no gene assigned.
- D-Glucose [extracellular space] <-> D-Glucose [periplasm]. Glucose transport via diffusion (extracellular to periplasm), no gene assigned.
- D-Glucuronate [extracellular space] <-> D-Glucuronate [periplasm]. D-glucuronat transport via diffusion (extracellular to periplasm), encoded by WP_046348413.1 or WP_046348789.1.
- Glycerol [extracellular space] <-> Glycerol [periplasm]. Glycerol transport via diffusion (extracellular to periplasm), encoded by WP_046348413.1 or WP_046348789.1.
- Reduced glutathione [extracellular space] <-> Reduced glutathione [periplasm]. Glutathione transport via diffusion (extracellular to periplasm), no gene assigned.
- H2O [extracellular space] <-> H2O [periplasm]. H2O transport via diffusion (extracellular to periplasm), encoded by WP_046348173.1 or WP_046348413.1 or WP_046348789.1 (can also be spontaneous).
- Hydrogen sulfide [extracellular space] <-> Hydrogen sulfide [periplasm]. H2s transport via diffusion (extracellular to periplasm), no gene assigned.
- H2 [extracellular space] <-> H2 [periplasm]. Hydrogen transport via diffusion (extracellular to periplasm), encoded by WP_046348413.1 or WP_046348789.1.
- H+ [extracellular space] <-> H+ [periplasm]. Proton transport via diffusion (extracellular to periplasm), encoded by WP_046348413.1 or WP_046348789.1.
- Hypoxanthine [extracellular space] <-> Hypoxanthine [periplasm]. Hypoxanthine transport via diffusion (extracellular to periplasm), encoded by WP_046348413.1 or WP_046348789.1.
- L-Isoleucine [extracellular space] <-> L-Isoleucine [periplasm]. L-isoleucine transport via diffusion (extracellular to periplasm), encoded by WP_046348413.1 or WP_046348789.1.
- Indole [extracellular space] <-> Indole [periplasm]. Indole transport via diffusion (extracellular to periplasm), no gene assigned.
- Isethionic acid [extracellular space] <-> Isethionic acid [periplasm]. Isethionate transport via diffusion (extracellular to periplasm), encoded by WP_046348413.1 or WP_046348789.1.
- Potassium [extracellular space] <-> Potassium [periplasm]. Potassium transport via diffusion (extracellular to periplasm), encoded by WP_046348413.1 or WP_046348789.1.
- L-Leucine [extracellular space] <-> L-Leucine [periplasm]. L-leucine transport via diffusion (extracellular to periplasm), encoded by WP_046348413.1 or WP_046348789.1.
- L-Lysine [extracellular space] <-> L-Lysine [periplasm]. L-lysine transport via diffusion (extracellular to periplasm), encoded by WP_046348413.1 or WP_046348789.1.
- D-Malate [extracellular space] <-> D-Malate [periplasm]. D-Malate transport via diffusion (extracellular to periplasm), no gene assigned.
- Melibiose [extracellular space] <-> Melibiose [periplasm]. Melibiose transport via diffusion (extracellular to periplasm), no gene assigned.
- Methanol [extracellular space] <-> Methanol [periplasm]. Methanol transport via diffusion (extracellular to periplasm), encoded by WP_046348413.1 or WP_046348789.1.
- Magnesium [extracellular space] <-> Magnesium [periplasm]. Magnesium (Mg+2) transport via diffusion (extracellular to periplasm), encoded by WP_046348413.1 or WP_046348789.1.
- Mn2+ [extracellular space] <-> Mn2+ [periplasm]. Manganese (Mn+2) transport via diffusion (extracellular to periplasm), encoded by WP_046348413.1 or WP_046348789.1.
- Molybdate [extracellular space] <-> Molybdate [periplasm]. Molybdate transport via diffusion (extracellular to periplasm), encoded by WP_046348413.1 or WP_046348789.1.
- Sodium [extracellular space] <-> Sodium [periplasm]. Sodium transport via diffusion (extracellular to periplasm), encoded by WP_046348413.1 or WP_046348789.1.
- Ammonium [extracellular space] <-> Ammonium [periplasm]. Ammonia transport via diffusion (extracellular to periplasm), encoded by WP_046348413.1 or WP_046348789.1 (can also be spontaneous).
- Nickel [extracellular space] <-> Nickel [periplasm]. Nickel transport via diffusion (extracellular to periplasm), encoded by WP_046348413.1 or WP_046348789.1.
- Nitrite [extracellular space] <-> Nitrite [periplasm]. Nitrite transport via diffusion (extracellular to periplasm), encoded by WP_046348413.1 or WP_046348789.1.
- Nitrate [extracellular space] <-> Nitrate [periplasm]. Nitrate transport via diffusion (extracellular to periplasm), encoded by WP_046348413.1 or WP_046348789.1.
- Oxaloacetate [extracellular space] <-> Oxaloacetate [periplasm]. Oxaloacetate transport via diffusion extracellular to periplasm (EC 5.3.2.2), no gene assigned.
- Octanoate (n-C8:0) [extracellular space] <-> Octanoate (n-C8:0) [periplasm]. Octanoate transport via diffusion (extracellular to periplasm), no gene assigned.
- Orotate [extracellular space] <-> Orotate [periplasm]. Orotate transport via diffusion (extracellular to periplasm), no gene assigned.
- Phosphate [extracellular space] <-> Phosphate [periplasm]. Phosphate transport via diffusion (extracellular to periplasm), encoded by WP_046348413.1 or WP_046348789.1.
- Propionate (n-C3:0) [extracellular space] <-> Propionate (n-C3:0) [periplasm]. Propionate transport via diffusion, encoded by WP_046348413.1 or WP_046348789.1.
- L-Prolinylglycine [extracellular space] <-> L-Prolinylglycine [periplasm]. L-Prolinylglycine transport via diffusion (extracellular to periplasm), no gene assigned.
- Pyruvate [extracellular space] <-> Pyruvate [periplasm]. Pyruvate transport via diffusion (extracellular to periplasm), encoded by WP_046348413.1 or WP_046348789.1.
- Sulfite [extracellular space] <-> Sulfite [periplasm]. Sulfite transport via diffusion (extracellular to periplasm), encoded by WP_046348413.1 or WP_046348789.1.
- Sulfate [extracellular space] <-> Sulfate [periplasm]. Sulfate transport via diffusion (extracellular to periplasm), encoded by WP_046348413.1 or WP_046348789.1.
- Sulfoacetate [extracellular space] <-> Sulfoacetate [periplasm]. Sulfoaceate transport via diffusion (extracellular to periplasm), encoded by WP_046348413.1 or WP_046348789.1.
- Taurine [extracellular space] <-> Taurine [periplasm]. Taurine transport via diffusion (extracellular to periplasm), encoded by WP_046348413.1 or WP_046348789.1.
- Thiosulfate [extracellular space] <-> Thiosulfate [periplasm]. Thiosulfate transport via diffusion (extracellular to periplasm), encoded by WP_046348413.1 or WP_046348789.1.
- L-Valine [extracellular space] <-> L-Valine [periplasm]. L-valine transport via diffusion (extracellular to periplasm), encoded by WP_046348413.1 or WP_046348789.1.
- Zinc [extracellular space] <-> Zinc [periplasm]. Zinc (Zn+2) transport via diffusion (extracellular to periplasm), encoded by WP_046348413.1 or WP_046348789.1.

Genes: WP_046348413.1, WP_046348789.1, WP_052733700.1, WP_046348173.1

Subsystem: Transport, Outer Membrane Porin